Lipopolysaccharide biosynthesis in Litoreibacter albidus

Class: Bacterial outer membrane biogenesis. Proteins placed by automatic annotation (unreviewed entries).

Member: 3-deoxy-8-phosphooctulonate synthase (EC 2.5.1.55). Genes: kdsA (SAMN04488001_1396, A0A1H2V455)
  D-arabinose 5-phosphate + phosphoenolpyruvate + H2O = 3-deoxy-alpha-D-manno-2-octulosonate-8-phosphate + phosphate [RHEA:14053]
